D-alanine biosynthesis in Paenibacillus aquistagni

Class: Amino-acid biosynthesis. Proteins placed by automatic annotation (unreviewed entries).

Sub-pathway: D-alanine from L-alanine
Step 1 of 1: alanine racemase (EC 5.1.1.1). Genes: SAMN06295960_1103 (A0A1X7J1D2), SAMN06295960_2102 (A0A1X7K7J0)
  L-alanine = D-alanine [RHEA:20249]
